Organism: Triticum urartu
Source: PlantRegMap
Method: promoter scan with the factor's binding motif, no further support

Genes with the motif in their promoter (259):
EPlTURG00000000213, EPlTURG00000001102, EPlTURG00000001203, EPlTURG00000001505, EPlTURG00000001552, EPlTURG00000001848, EPlTURG00000002340, TRIUR3_00334, TRIUR3_00478, TRIUR3_00547, TRIUR3_00592, TRIUR3_00657, TRIUR3_00747, TRIUR3_00748, TRIUR3_00867, TRIUR3_00919, TRIUR3_01134, TRIUR3_01237, TRIUR3_01388, TRIUR3_01431, TRIUR3_01584, TRIUR3_01588, TRIUR3_01660, TRIUR3_01702, TRIUR3_01844,
TRIUR3_01977, TRIUR3_02201, TRIUR3_02202, TRIUR3_02214, TRIUR3_02475, TRIUR3_02701, TRIUR3_02775, TRIUR3_03002, TRIUR3_03500, TRIUR3_03501, TRIUR3_03525, TRIUR3_03692, TRIUR3_03841, TRIUR3_03876, TRIUR3_03881, TRIUR3_03945, TRIUR3_04098, TRIUR3_04101, TRIUR3_04209, TRIUR3_04260, TRIUR3_04321, TRIUR3_04349, TRIUR3_04383, TRIUR3_04510, TRIUR3_04903,
TRIUR3_04926, TRIUR3_05136, TRIUR3_05220, TRIUR3_05397, TRIUR3_05426, TRIUR3_05543, TRIUR3_05613, TRIUR3_05835, TRIUR3_06004, TRIUR3_06294, TRIUR3_06304, TRIUR3_06345, TRIUR3_06361, TRIUR3_06510, TRIUR3_06517, TRIUR3_06582, TRIUR3_06677, TRIUR3_06947, TRIUR3_07044, TRIUR3_07146, TRIUR3_07247, TRIUR3_07312, TRIUR3_07520, TRIUR3_07560, TRIUR3_07734,
TRIUR3_07871, TRIUR3_08349, TRIUR3_08530, TRIUR3_08605, TRIUR3_08695, TRIUR3_08931, TRIUR3_09079, TRIUR3_09108, TRIUR3_09266, TRIUR3_09267, TRIUR3_09367, TRIUR3_09952, TRIUR3_09965, TRIUR3_10084, TRIUR3_10462, TRIUR3_10855, TRIUR3_10888, TRIUR3_10947, TRIUR3_10964, TRIUR3_10980, TRIUR3_11121, TRIUR3_11202, TRIUR3_11326, TRIUR3_11422, TRIUR3_11489,
TRIUR3_11930, TRIUR3_12089, TRIUR3_12102, TRIUR3_12103, TRIUR3_12180, TRIUR3_12319, TRIUR3_12428, TRIUR3_12476, TRIUR3_12494, TRIUR3_12750, TRIUR3_12751, TRIUR3_12756, TRIUR3_12855, TRIUR3_13088, TRIUR3_13188, TRIUR3_13335, TRIUR3_13403, TRIUR3_13522, TRIUR3_13546, TRIUR3_14002, TRIUR3_14153, TRIUR3_14359, TRIUR3_14594, TRIUR3_14734, TRIUR3_14739,
TRIUR3_14811, TRIUR3_14991, TRIUR3_15122, TRIUR3_15353, TRIUR3_15391, TRIUR3_15430, TRIUR3_15587, TRIUR3_15598, TRIUR3_15962, TRIUR3_15970, TRIUR3_16179, TRIUR3_16221, TRIUR3_16334, TRIUR3_16726, TRIUR3_17138, TRIUR3_17151, TRIUR3_17292, TRIUR3_17417, TRIUR3_17468, TRIUR3_17481, TRIUR3_17768, TRIUR3_18163, TRIUR3_18197, TRIUR3_18252, TRIUR3_18546,
TRIUR3_18697, TRIUR3_18752, TRIUR3_18984, TRIUR3_19281, TRIUR3_19428, TRIUR3_19434, TRIUR3_19549, TRIUR3_19778, TRIUR3_19833, TRIUR3_19965, TRIUR3_20208, TRIUR3_20422, TRIUR3_20521, TRIUR3_20704, TRIUR3_20844, TRIUR3_21119, TRIUR3_21606, TRIUR3_21664, TRIUR3_21831, TRIUR3_22101, TRIUR3_22139, TRIUR3_22192, TRIUR3_22218, TRIUR3_22275, TRIUR3_22408,
TRIUR3_22458, TRIUR3_22544, TRIUR3_22759, TRIUR3_22905, TRIUR3_22953, TRIUR3_23174, TRIUR3_23567, TRIUR3_23618, TRIUR3_23843, TRIUR3_24304, TRIUR3_24482, TRIUR3_24675, TRIUR3_24707, TRIUR3_24809, TRIUR3_24887, TRIUR3_24929, TRIUR3_25201, TRIUR3_25395, TRIUR3_25465, TRIUR3_25552, TRIUR3_25657, TRIUR3_25943, TRIUR3_26183, TRIUR3_26269, TRIUR3_26295,
TRIUR3_26582, TRIUR3_26765, TRIUR3_26941, TRIUR3_27027, TRIUR3_27047, TRIUR3_27157, TRIUR3_27243, TRIUR3_27282, TRIUR3_27381, TRIUR3_27456, TRIUR3_27494, TRIUR3_27495, TRIUR3_27505, TRIUR3_27648, TRIUR3_27869, TRIUR3_27891, TRIUR3_28067, TRIUR3_28187, TRIUR3_28793, TRIUR3_28835, TRIUR3_29052, TRIUR3_29134, TRIUR3_29331, TRIUR3_29705, TRIUR3_29754,
TRIUR3_29855, TRIUR3_29945, TRIUR3_30243, TRIUR3_30477, TRIUR3_30507, TRIUR3_30597, TRIUR3_30620, TRIUR3_30655, TRIUR3_30740, TRIUR3_30970, TRIUR3_30981, TRIUR3_31139, TRIUR3_31171, TRIUR3_31245, TRIUR3_31558, TRIUR3_31781, TRIUR3_32074, TRIUR3_32134, TRIUR3_32311, TRIUR3_32415, TRIUR3_32667, TRIUR3_32890, TRIUR3_33399, TRIUR3_33662, TRIUR3_33748,
TRIUR3_33861, TRIUR3_33880, TRIUR3_34184, TRIUR3_34268, TRIUR3_34440, TRIUR3_34474, TRIUR3_34630, TRIUR3_34859, TRIUR3_35099

Regulon: TRIUR3_14819 targets
